Carbohydrate-active enzymes of one genome, by CAZy family (locus or protein name [GenBank protein]).
Glycoside Hydrolases (GH) in 29 proteins; GlycosylTransferases (GT) in 51 proteins; Polysaccharide Lyases (PL) in 3 proteins; Carbohydrate Esterases (CE) in 6 proteins; Carbohydrate-Binding Modules (CBM) in 11 proteins

GH3
  RN605_01960 (BglX) [WNM22134.1]
  RN605_06130 [WNM22934.1]
GH5+CBM6
  RN605_01955 [WNM22133.1]
GH13
  RN605_03480 [WNM22430.1]
  RN605_11715 [WNM21342.1]
  RN605_11705 [WNM21340.1]
  RN605_04940 [WNM22711.1]
  RN605_05505 [WNM23129.1]
GH16
  RN605_01965 [WNM22135.1]
  RN605_01940 [WNM22130.1]
GH23
  RN605_06640 [WNM23035.1]
GH23+CBM50+CBM50+CBM50+CBM50+CBM50
  RN605_10035 [WNM21023.1]
GH25
  RN605_13400 [WNM21664.1]
GH28
  RN605_00235 [WNM21799.1]
  RN605_05175 [WNM22752.1]
GH30
  RN605_01950 [WNM22132.1]
  RN605_01945 [WNM22131.1]
GH31
  RN605_04925 [WNM22708.1]
  RN605_11710 [WNM21341.1]
GH65
  RN605_11720 [WNM21343.1]
GH73+CBM50
  RN605_07145 [WNM20467.1]
GH92
  RN605_09630 [WNM20945.1]
GH97
  RN605_01810 [WNM22104.1]
GH105
  RN605_00250 [WNM21802.1]
GH108
  RN605_04670 [WNM22657.1]
GH171
  RN605_12265 [WNM21450.1]
GHnc
  RN605_08200 [WNM20670.1]
GT2
  RN605_13285 [WNM21643.1]
  RN605_11570 [WNM21314.1]
  RN605_13345 [WNM21655.1]
  RN605_13280 [WNM21642.1]
  RN605_08685 [WNM20761.1]
  RN605_13265 [WNM21639.1]
  RN605_12015 [WNM21400.1]
  RN605_10205 [WNM21056.1]
  RN605_13260 [WNM21638.1]
  RN605_13355 [WNM21656.1]
  RN605_11385 [WNM21278.1]
  RN605_12450 [WNM21480.1]
  RN605_13275 [WNM21641.1]
  RN605_03760 [WNM22484.1]
  RN605_13270 [WNM21640.1]
  RN605_03095 [WNM22356.1]
  RN605_13160 [WNM21618.1]
  RN605_13770 [WNM21734.1]
  RN605_05410 [WNM22799.1]
  RN605_13775 [WNM21735.1]
  RN605_13350 [WNM23165.1]
  RN605_06680 [WNM23043.1]
  RN605_06370 [WNM22981.1]
GT4
  RN605_10270 [WNM21069.1]
  RN605_13365 [WNM21658.1]
  RN605_05420 [WNM22801.1]
  RN605_10230 [WNM21061.1]
  RN605_13335 [WNM21653.1]
  RN605_13190 [WNM21624.1]
  RN605_01090 (BshA) [WNM21965.1]
  RN605_10250 [WNM21065.1]
  RN605_13375 [WNM21660.1]
  RN605_13165 [WNM21619.1]
  RN605_13360 [WNM21657.1]
  RN605_00740 (GlgA) [WNM21897.1]
  RN605_05950 [WNM22899.1]
GT5
  RN605_10885 (fragment) [WNM21182.1]
GT9
  RN605_10310 [WNM23149.1]
GT19
  RN605_11865 (LpxB) [WNM21371.1]
GT28
  RN605_07695 (MurG) [WNM20572.1]
GT30
  RN605_08005 [WNM20631.1]
GT51
  RN605_09100 (MtgA) [WNM20841.1]
  RN605_08890 (PbpC) [WNM20801.1]
  RN605_10850 [WNM21176.1]
  RN605_10590 [WNM21128.1]
GT56
  RN605_13780 (fragment) [WNM21736.1]
GT119
  RN605_11895 (RodA) [WNM21377.1]
GTnc
  RN605_00975 [WNM21943.1]
  RN605_05425 [WNM22802.1]
  RN605_11450 [WNM21291.1]
  RN605_05970 [WNM22903.1]
PL1
  RN605_00165 [WNM21785.1]
PL1+CBM77
  RN605_00275 [WNM21807.1]
PL10
  RN605_00255 (PelA) [WNM21803.1]
CE4
  RN605_08635 [WNM23143.1]
CE8
  RN605_00260 [WNM21804.1]
  RN605_00290 [WNM21810.1]
CE11
  RN605_02585 [WNM22257.1]
CE12
  RN605_00295 [WNM21811.1]
CE14
  RN605_05825 (Bshb1) [WNM22875.1]
CBM48+GH13
  RN605_04930 (GlgB) [WNM22709.1]
CBM50+CBM50+CBM50+CBM50
  RN605_12870 [WNM21562.1]
CBM98+CBM48+GH13
  RN605_11755 [WNM21350.1]
CBM102
  RN605_01930 [WNM22128.1]
CBM103
  RN605_01935 [WNM22129.1]
CBMnc
  RN605_11420 [WNM21285.1]

The entry described above is Flavobacterium capsici PMTSA4.